DTMP biosynthesis via salvage pathway in Inhella inkyongensis

Class: Pyrimidine metabolism. Proteins placed by automatic annotation (unreviewed entries).

Sub-pathway: dTMP from thymine
Step 1 of 2: thymidine phosphorylase (EC 2.4.2.4); pyrimidine-nucleoside phosphorylase (EC 2.4.2.2). Genes: deoA (HNQ51_001313, A0A840S6B7)
  thymidine + phosphate = 2-deoxy-alpha-D-ribose 1-phosphate + thymine [RHEA:16037]
